A KEGG organism pathway
Organism: Drosophila sechellia (Eukaryotes > Animals > Insects > Diptera)
Projected from a reference pathway through KEGG orthologs, so not all of it need apply to this organism.

[Interactions and regulation (reference wiring, genes placed by orthology)]
- Smurf activates the complex of RpL40 group (RpL40, RpS27A, Ubi-p63E, 6612291 [UBB_C]) + fzo group (fzo, Marf, Miro, zda, Tom70) by ubiquitination.
- 6612590 [MARCH5] group (6612590 [MARCH5], 6613821 [MARCH5], 6617157 [MARCH5], 6620182 [MARCH5]) activates the complex of RpL40 group + fzo group by ubiquitination.
- The complex of Tom40/tomboy40 + Tom70 + tomboy20/Tom20 + Tom7 activates sina/sinah, ari-1 and Atg6.
- The complex of Tom40/tomboy40 + Tom70 + tomboy20/Tom20 + Tom7 activates park by phosphorylation.
- ari-1 activates the complex of RpL40 group + fzo group by ubiquitination.
- sina/sinah activates the complex of RpL40 group + fzo group by ubiquitination.
- park activates the complex of RpL40 group + fzo group by ubiquitination.
- park inhibits fzo/Marf.
- fzo/Marf binds Opa1.
- HUWE1 activates the complex of RpL40 group + fzo group by ubiquitination.
- Mul1 activates the complex of RpL40 group + fzo group by ubiquitination.
- Usp8 activates park.
- Usp30 inhibits fzo group.
- CkIIalpha group (CkIIalpha, CkIIbeta2, Ssl, CkIIbeta, 116802155 [CSNK2B], 6618531 [CSNK2B], 6618534 [CSNK2B]) inhibits 6611941 [FUNDC1] by phosphorylation.
- 6611941 [FUNDC1] binds Atg8a.
- Src64B inhibits 6611941 [FUNDC1] by phosphorylation.
- Pgam5/Pgam5-2 inhibits 6611941 [FUNDC1] by dephosphorylation.
- BNIP3 binds Atg8a.
- PEK activates eIF2alpha by phosphorylation.
- eIF2alpha activates crc/6620659 [ATF4].
- crc/6620659 [ATF4] induces expression of park.
- Ras85D/Ras64B indirectly activates sima.
- sima induces expression of BNIP3.
- bsk activates Jra by phosphorylation.
- zda binds Atg8a.
- Mul1 binds Atg8a.
- 6609240 [SAM50] binds Atg8a.
- Phb2 binds Atg8a.
- 6607091 [MTX]/6619423 [MTX]/6619606 [MTX] binds Atg8a.
- Rabex-5 activates Rab5.
- The complex of Mon1 + Ccz1 activates Rab7.
- Fis1 activates Tbc1d15-17.
- Tbc1d15-17 activates Rab7.

[Genes]
- Tom7 (6608264): mitochondrial import receptor subunit TOM7 homolog [K17771]
- Tom40 (6619006): mitochondrial import receptor subunit TOM40 homolog 1 [K11518]
- tomboy40 (6619186): mitochondrial import receptor subunit TOM40 homolog 2 [K11518]
- tomboy20 (6606929): mitochondrial import receptor subunit TOM20 homolog [K17770]
- Tom20 (6619438): mitochondrial import receptor subunit TOM20 homolog [K17770]
- Tom70 (6617696): mitochondrial import receptor subunit TOM70 [K17768]
- park (6616405): E3 ubiquitin-protein ligase parkin [K04556; EC 2.3.2.31]
- 6612590: E3 ubiquitin-protein ligase MARCH5 [K10660; EC 2.3.2.27]
- 6613821: E3 ubiquitin-protein ligase MARCH5 isoform X1 [K10660; EC 2.3.2.27]
- 6617157: E3 ubiquitin-protein ligase MARCH5 [K10660; EC 2.3.2.27]
- 6620182: E3 ubiquitin-protein ligase MARCH5 [K10660; EC 2.3.2.27]
- Smurf (6609640): E3 ubiquitin-protein ligase Smurf1 [K04678; EC 2.3.2.26]
- Mul1 (6610695): mitochondrial E3 ubiquitin protein ligase 1 [K15688; EC 2.3.2.27]
- HUWE1 (6619958): E3 ubiquitin-protein ligase HUWE1 isoform X1 [K10592; EC 2.3.2.26]
- sina (6606021): E3 ubiquitin-protein ligase sina [K04506; EC 2.3.2.27]
- sinah (6606022): probable E3 ubiquitin-protein ligase sinah [K04506; EC 2.3.2.27]
- ari-1 (6614829): potential E3 ubiquitin-protein ligase ariadne-1 [K11968; EC 2.3.2.31]
- fzo (116801383): transmembrane GTPase fzo [K06030; EC 3.6.5.-]
- Marf (6612272): transmembrane GTPase Marf isoform X1 [K06030; EC 3.6.5.-]
- Miro (6607667): mitochondrial Rho GTPase isoform X1 [K07870; EC 3.6.5.-]
- RpL40 (6613322): ubiquitin-60S ribosomal protein L40 [K02927]
- RpS27A (6611992): ubiquitin-40S ribosomal protein S27a [K02977]
- Ubi-p63E (6610676): polyubiquitin isoform X1 [K08770]
- 6612291: LOW QUALITY PROTEIN: polyubiquitin-C [K08770]
- IKKepsilon (6618180): serine/threonine-protein kinase TBK1 [K05410; EC 2.7.11.10]
- Atg8a (6617583): gamma-aminobutyric acid receptor-associated protein [K08341]
- Atg6 (6607671): beclin-1-like protein [K08334]
- Usp8 (6620048): ubiquitin carboxyl-terminal hydrolase 8 isoform X1 [K11839; EC 3.4.19.12]
- Usp30 (6612341): ubiquitin carboxyl-terminal hydrolase 30 homolog [K11851; EC 3.4.19.12]
- Pgam5 (6616040): serine/threonine-protein phosphatase Pgam5, mitochondrial isoform X1 [K15637; EC 3.1.3.16]
- Pgam5-2 (6618807): serine/threonine-protein phosphatase Pgam5, mitochondrial [K15637; EC 3.1.3.16]
- CkIIalpha (6620126): casein kinase II subunit alpha [K03097; EC 2.7.11.1]
- 116802155: suppressor-of-stellate-like protein [K03115]
- CkIIbeta2 (6610055): casein kinase II subunit beta' [K03115]
- 6618531: suppressor-of-stellate-like protein [K03115]
- 6618534: suppressor-of-stellate-like protein [K03115]
- Ssl (6618818): suppressor-of-stellate-like protein [K03115]
- CkIIbeta (6619912): casein kinase II subunit beta isoform X1 [K03115]
- Src64B (6610805): tyrosine-protein kinase Src64B [K05704; EC 2.7.10.2]
- 6611941: FUN14 domain-containing protein 1 [K17986]
- BNIP3 (6616327): BCL2/adenovirus E1B 19 kDa protein-interacting protein 3 isoform X1 [K15464]
- zda (6609826): peptidyl-prolyl cis-trans isomerase FKBP8 [K09574; EC 5.2.1.8]
- 6609240: SAM50-like protein CG7639 [K07277]
- Phb2 (6609860): prohibitin-2 isoform X1 [K17081]
- 6607091: metaxin-1 homolog [K17776]
- 6619423: metaxin-2 [K17776]
- 6619606: metaxin-2 [K17776]
- PEK (6613946): eukaryotic translation initiation factor 2-alpha kinase isoform X1 [K08860; EC 2.7.11.1]
- eIF2alpha (6617942): eukaryotic translation initiation factor 2 subunit 1 [K03237]
- crc (6618271): uncharacterized protein LOC6618271 isoform X1 [K04374]
- 6620659: LOW QUALITY PROTEIN: uncharacterized protein LOC6620659 [K04374]
- bsk (6611938): stress-activated protein kinase JNK [K04440; EC 2.7.11.24]
- Jra (6608460): LOW QUALITY PROTEIN: transcription factor AP-1 [K04448]
- Ras85D (6607103): ras-like protein 1 [K07827]
- Ras64B (6610723): ras-like protein 2 [K07830]
- sima (6612816): protein similar isoform X1 [K08268]
- foxo (6606448): forkhead box protein O isoform X1 [K09408]
- Rabex-5 (6610293): rab5 GDP/GTP exchange factor [K20131]
- Rab5 (6613085): ras-related protein Rab-5B [K07888]
- Mon1 (6613389): vacuolar fusion protein MON1 homolog [K20195]
- Ccz1 (6610675): vacuolar fusion protein CCZ1 homolog [K27045]
- Rab7 (6607663): ras-related protein Rab-7a [K07897; EC 3.6.5.2]
- Tbc1d15-17 (6617218): uncharacterized protein LOC6617218 [K20168]
- Fis1 (6619115): mitochondrial fission 1 protein [K17969]
- Atg9 (6609426): autophagy-related protein 9A [K17907]
- Opa1 (6609111): dynamin-like 120 kDa protein, mitochondrial isoform X1 [K17079; EC 3.6.5.5]
- TER94 (6608439): transitional endoplasmic reticulum ATPase TER94 isoform X3 [K13525]

This pathway is Mitophagy - animal - Drosophila sechellia.
KEGG pathway dse04137
Class: Cellular Processes > Transport and catabolism

Mitochondria act as the energy powerhouse of the cell, and are essential for eukaryotic cells to grow and function normally. However, deleterious byproducts of oxidative phosphorylation process called reactive oxidative species (ROS) lead to mitochondrial dysfunction. If the damage is too excessive to be repaired, such mitochondria are selectively recognized and targeted for degradation by a specific mode of autophagy, termed mitophagy. The loss of the mitochondrial membrane potential can induce mitophagy, involving the kinase PINK1 and the E3 ligase Parkin. PINK1 serves as the sensor for the mitochondrial depolarization and recruits Parkin, followed by ubiquitin-dependent recruitment of mitophagy receptors. There are also several PINK1/Parkin-independent mitophagy pathways, in which a group of LIR-containing receptors are required in response to different stimuli. Mitophagy contributes to the maintenance of a healthy mitochondrial network and the prevention of programmed cell death.
